Phosphatidylethanolamine biosynthesis in Spirosoma sordidisoli

Class: Phospholipid metabolism. Proteins placed by automatic annotation (unreviewed entries).

Sub-pathway: phosphatidylethanolamine from CDP-diacylglycerol
Step 2 of 2: phosphatidylserine decarboxylase (EC 4.1.1.65). Genes: psd (EQG79_27080, A0A4V1RVK0)
  a 1,2-diacyl-sn-glycero-3-phospho-L-serine + H(+) = a 1,2-diacyl-sn-glycero-3-phosphoethanolamine + CO2 [RHEA:20828]
